Organism: Capronia coronata CBS 617.96. Proteins placed by automatic annotation (unreviewed entries).

Sub-pathway: L-leucine from 3-methyl-2-oxobutanoate
Step 2 of 4: 3-isopropylmalate dehydratase (EC 4.2.1.33). Genes: A1O1_03439 (W9YL17)
  (2R,3S)-3-isopropylmalate = (2S)-2-isopropylmalate [RHEA:32287]
Step 3 of 4: 3-isopropylmalate dehydrogenase (EC 1.1.1.85). Genes: A1O1_05749 (W9Y709), A1O1_00840 (W9YS32)
  (2R,3S)-3-isopropylmalate + NAD(+) = 4-methyl-2-oxopentanoate + CO2 + NADH [RHEA:32271]

Pathway: L-leucine biosynthesis (amino-acid biosynthesis) in Capronia coronata CBS 617.96.
